Thiamine diphosphate biosynthesis in Thermococcus camini

Class: Cofactor biosynthesis. Proteins placed by automatic annotation (unreviewed entries).

Sub-pathway: thiamine diphosphate from thiamine phosphate
Step 1 of 1: thiamine-phosphate kinase (EC 2.7.4.16). Genes: thiL (TIRI35C_0786, A0A7G2D6A1)
  thiamine phosphate + ATP = thiamine diphosphate + ADP [RHEA:15913]

Not placed at a step:
Member: tRNA uracil 4-sulfurtransferase (EC 2.8.1.4). Genes: thiI (TIRI35C_1279, A0A7G2D7L7), thiI (TIRI35C_1483, A0A7G2D843)
  [ThiI sulfur-carrier protein]-S-sulfanyl-L-cysteine + a uridine in tRNA + 2 reduced [2Fe-2S]-[ferredoxin] + ATP + H(+) = [ThiI sulfur-carrier protein]-L-cysteine + a 4-thiouridine in tRNA + 2 oxidized [2Fe-2S]-[ferredoxin] + AMP + diphosphate [RHEA:24176]
  [ThiS sulfur-carrier protein]-C-terminal Gly-Gly-AMP + S-sulfanyl-L-cysteinyl-[cysteine desulfurase] + AH2 = [ThiS sulfur-carrier protein]-C-terminal-Gly-aminoethanethioate + L-cysteinyl-[cysteine desulfurase] + A + AMP + 2 H(+) [RHEA:43340]
Member: phosphomethylpyrimidine synthase (EC 4.1.99.17). Genes: thiC (TIRI35C_0995, A0A7G2D927)
  5-amino-1-(5-phospho-beta-D-ribosyl)imidazole + S-adenosyl-L-methionine = 4-amino-2-methyl-5-(phosphooxymethyl)pyrimidine + CO + 5'-deoxyadenosine + formate + L-methionine + 3 H(+) [RHEA:24840]
Member: sulfide-dependent adenosine diphosphate thiazole synthase (EC 2.4.2.59). Genes: thi (TIRI35C_0994, A0A7G2DAV4)
  hydrogen sulfide + glycine + NAD(+) = ADP-5-ethyl-4-methylthiazole-2-carboxylate + nicotinamide + 3 H2O + H(+) [RHEA:55704]
